# Napb
Organism: Rattus norvegicus (translated from human by orthology)
Evidence: text mining, prediction, high-throughput screens or automatic expansion of pathway diagrams; not curated as such by hand
Identifier: F8WFM2

Text-mined or predicted regulation:
1. Transcription factors without a cited paper, each regulates transcription of Napb: A0A8I5ZMQ8, Egr1, Ets1, Gata3, Hnf4a, Prdm14, Tfap2c [PAZAR, DoRothEA confidence D]